Organism: Phyllostachys edulis
Source: MapMan bin assignment (PLAZA 5.0)

Genes assigned to this bin (1):
- PH02Gene11286

MapMan bin: Secondary metabolism > terpenoids > carotenoid biosynthesis > carotenes > carotenoid isomerase (CrtISO)
Identifier: 9.1.6.1.7
Parent bin: Secondary metabolism > terpenoids > carotenoid biosynthesis > carotenes
